Chromatin organisation > post-translational histone modification > histone lysine methylation > AOD group histone demethylase activities
Populus trichocarpa, MapMan bin assignment (PLAZA 5.0)

Identifier: 12.3.3.7
Parent bin: Chromatin organisation > post-translational histone modification > histone lysine methylation
Child terms with annotated genes: Chromatin organisation > post-translational histone modification > histone lysine methylation > AOD group histone demethylase activities > lysine-specific demethylase (LDL/KDM1) (4); Chromatin organisation > post-translational histone modification > histone lysine methylation > AOD group histone demethylase activities > lysine-specific demethylase (LDL3) (2)

Chromatin organisation > post-translational histone modification > histone lysine methylation > AOD group histone demethylase activities > lysine-specific demethylase (LDL/KDM1) (4):
LOC7460853, LOC7463452, LOC7494936, LOC7496880

Chromatin organisation > post-translational histone modification > histone lysine methylation > AOD group histone demethylase activities > lysine-specific demethylase (LDL3) (2):
- LOC7479699 (lysine-specific histone demethylase 1 homolog 3)
- LOC7493945 (lysine-specific histone demethylase 1 homolog 3)
